A KEGG organism pathway
Organism: Buteo buteo (common buzzard) (Eukaryotes > Animals > Birds > Accipitriformes)
Projected from a reference pathway through KEGG orthologs, so not all of it need apply to this organism.
Only part of this genome's gene assignments is listed here.

## Interactions and regulation (reference wiring, genes placed by orthology)
  Key: -> activation, -| inhibition, => induced expression, =| repressed expression, --- binding, -+- dissociation, ..> indirect effect, -/- lost interaction, ... state change.
  VEGFA -> KDR
  KDR -> SH2D2A; PLCG1/PLCG2/142029347 [PLCG1]; SHC2; PTK2; PXN; CDC42; PIK3CD group (PIK3CD, PIK3CA, PIK3CB, PIK3R1, PIK3R3, PIK3R2); SRC
  PLCG1/PLCG2/142029347 [PLCG1] -> PPP3CB group (PPP3CB, PPP3CA, PPP3CC, PPP3R1); PLA2G4C group (PLA2G4C, 142032239 [PLA2G4], 142032241 [PLA2G4], 142032243 [PLA2G4]); NOS3 via Calcium cation
  PLCG1/PLCG2/142029347 [PLCG1] -> PRKCA/PRKCB via Diacylglycerol
  PLCG1/PLCG2/142029347 [PLCG1] --- SH2D2A
  PRKCA/PRKCB -> RAF1
  PRKCA/PRKCB -> SPHK2/SPHK1 (phosphorylation)
  SPHK2/SPHK1 ..> HRAS/KRAS/NRAS
  HRAS/KRAS/NRAS -> RAF1
  RAF1 -> MAP2K1/MAP2K2 (phosphorylation)
  MAP2K1/MAP2K2 -> MAPK1 (phosphorylation)
  MAPK1 -> PLA2G4C group
  PPP3CB group -> NFATC2 (dephosphorylation)
  NFATC2 => PTGS2
  SRC -> PIK3CD group
  PIK3CD group -> RAC1/RAC2/RAC3; AKT2/AKT1/AKT3 via Phosphatidylinositol-3,4,5-trisphosphate
  AKT2/AKT1/AKT3 -> NOS3 (phosphorylation)
  AKT2/AKT1/AKT3 -| CASP9; BAD (phosphorylation)
  CDC42 -> MAPK12 group (MAPK12, MAPK11, MAPK13, MAPK14)
  MAPK12 group -> MAPKAPK2/MAPKAPK3 (phosphorylation)
  MAPKAPK2/MAPKAPK3 -> HSPB1 (phosphorylation)

## Genes
  PIK3CD (142030878): phosphatidylinositol 4,5-bisphosphate 3-kinase catalytic subunit delta isoform isoform X1 [K00922; EC 2.7.1.153]
  PIK3CA (142032606): phosphatidylinositol 4,5-bisphosphate 3-kinase catalytic subunit alpha isoform [K00922; EC 2.7.1.153]
  PIK3CB (142032803): phosphatidylinositol 4,5-bisphosphate 3-kinase catalytic subunit beta isoform [K00922; EC 2.7.1.153]
  142029347: phosphatidylinositol phospholipase C, gamma-1 [K01116; EC 3.1.4.11]
  PLCG1 (142045636): phosphatidylinositol phospholipase C, gamma-1 [K01116; EC 3.1.4.11]
  BAD (142045630): bcl2-associated agonist of cell death [K02158]
  PIK3R1 (142026878): phosphatidylinositol 3-kinase regulatory subunit alpha isoform X1 [K02649]
  PIK3R3 (142035176): phosphatidylinositol 3-kinase regulatory subunit gamma isoform X1 [K02649]
  PIK3R2 (142035664): phosphatidylinositol 3-kinase regulatory subunit beta [K02649]
  PRKCA (142038668): protein kinase C alpha type isoform X1 [K02677; EC 2.7.11.13]
  HRAS (142040231): GTPase HRas [K02833]
  PPP3CB (142030157): serine/threonine-protein phosphatase 2B catalytic subunit [K04348; EC 3.1.3.16]
  PPP3CA (142032765): serine/threonine-protein phosphatase 2B catalytic subunit [K04348; EC 3.1.3.16]
  PPP3CC (142038264): serine/threonine-protein phosphatase 2B catalytic subunit [K04348; EC 3.1.3.16]
  RAF1 (142042785): RAF proto-oncogene serine/threonine-protein kinase isoform X1 [K04366; EC 2.7.11.1]
  MAP2K1 (142038822): dual specificity mitogen-activated protein kinase kinase 1 isoform X1 [K04368; EC 2.7.12.2]
  MAP2K2 (142035723): dual specificity mitogen-activated protein kinase kinase 2 isoform X1 [K04369; EC 2.7.12.2]
  MAPK1 (142037300): mitogen-activated protein kinase 1 [K04371; EC 2.7.11.24]
  RAC1 (142045342): Ras-related C3 botulinum toxin substrate 1 [K04392]
  CDC42 (142031011): cell division control protein 42 homolog [K04393]
  CASP9 (142030936): caspase-9 [K04399; EC 3.4.22.62]
  MAPK12 (142029835): p38 MAP kinase [K04441; EC 2.7.11.24]
  MAPK11 (142029836): p38 MAP kinase [K04441; EC 2.7.11.24]
  MAPK13 (142043856): p38 MAP kinase [K04441; EC 2.7.11.24]
  MAPK14 (142043857): p38 MAP kinase [K04441; EC 2.7.11.24]
  MAPKAPK2 (142043648): mitogen-activated protein kinase-activated protein kinase 2 [K04443; EC 2.7.11.1]
  MAPKAPK3 (142042859): mitogen-activated protein kinase-activated protein kinase 3 [K04444; EC 2.7.11.1]
  HSPB1 (142033411): heat shock protein beta-1 [K04455]
  AKT2 (142027425): RAC-beta serine/threonine-protein kinase [K04456; EC 2.7.11.1]
  AKT1 (142031890): RAC-alpha serine/threonine-protein kinase isoform X1 [K04456; EC 2.7.11.1]
  AKT3 (142038121): RAC-gamma serine/threonine-protein kinase isoform X1 [K04456; EC 2.7.11.1]
  SPHK2 (142026244): sphingosine kinase [K04718; EC 2.7.1.91]
  SPHK1 (142038953): sphingosine kinase [K04718; EC 2.7.1.91]
  KDR (142030214): kinase insert domain protein receptor [K05098; EC 2.7.10.1]
  VEGFA (142038033): vascular endothelial growth factor A [K05448]
  SRC (142025649): proto-oncogene tyrosine-protein kinase Src isoform X1 [K05704; EC 2.7.10.2]
  PTK2 (142029328): focal adhesion kinase 1 [K05725; EC 2.7.10.2]
  PXN (142037388): paxillin [K05760]
  PLCG2 (142036604): phosphatidylinositol phospholipase C, gamma-2 [K05859; EC 3.1.4.11]
  PPP3R1 (142034386): serine/threonine-protein phosphatase 2B regulatory subunit [K06268]
  KRAS (142042037): GTPase KRas isoform X1 [K07827]
  NRAS (142043691): GTPase NRas isoform X1 [K07828]
  RAC2 (142041871): Ras-related C3 botulinum toxin substrate 2 [K07860]
  RAC3 (142038580): Ras-related C3 botulinum toxin substrate 3 [K07861]
  SH2D2A (142037024): SH2 domain-containing protein 2A [K08273]
  PTGS2 (142035953): prostaglandin-endoperoxide synthase 2 [K11987; EC 1.14.99.1]
  NOS3 (142037969): nitric-oxide synthase, endothelial [K13242; EC 1.14.13.39]
  142032239: cytosolic phospholipase A2 epsilon-like [K16342; EC 3.1.1.4]
  142032241: cytosolic phospholipase A2 epsilon-like [K16342; EC 3.1.1.4]
  142032243: cytosolic phospholipase A2 epsilon-like [K16342; EC 3.1.1.4]
  PLA2G4C (142034581): LOW QUALITY PROTEIN: cytosolic phospholipase A2 gamma [K16342; EC 3.1.1.4]
  NFATC2 (142026460): nuclear factor of activated T-cells, cytoplasmic 2 [K17332]
  SHC2 (142035555): SHC-transforming protein 2 [K17447]
  PRKCB (142045152): protein kinase C beta type isoform X1 [K19662; EC 2.7.11.13]

This pathway is VEGF signaling pathway - Buteo buteo (common buzzard).
KEGG pathway bbut04370
Class: Environmental Information Processing > Signal transduction

There is now much evidence that VEGFR-2 is the major mediator of VEGF-driven responses in endothelial cells and it is considered to be a crucial signal transducer in both physiologic and pathologic angiogenesis. The binding of VEGF to VEGFR-2 leads to a cascade of different signaling pathways, resulting in the up-regulation of genes involved in mediating the proliferation and migration of endothelial cells and promoting their survival and vascular permeability. For example, the binding of VEGF to VEGFR-2 leads to dimerization of the receptor, followed by intracellular activation of the PLCgamma;PKC-Raf kinase-MEK-mitogen-activated protein kinase (MAPK) pathway and subsequent initiation of DNA synthesis and cell growth, whereas activation of the phosphatidylinositol 3' -kinase (PI3K)-Akt pathway leads to increased endothelial-cell survival. Activation of PI3K, FAK, and p38 MAPK is implicated in cell migration signaling.
